Organism: Zea mays
Source: MapMan bin assignment (PLAZA 5.0)

Genes assigned to this bin (1):
- LOC100191689 (uncharacterized LOC100191689)

MapMan bin: Protein biosynthesis > organelle machinery > mitochondrial ribosome > large ribosomal subunit proteome > component mtRPL15
Identifier: 17.7.1.1.14
Parent bin: Protein biosynthesis > organelle machinery > mitochondrial ribosome > large ribosomal subunit proteome
